Organism: Muriicola jejuensis. Proteins placed by automatic annotation (unreviewed entries).

Sub-pathway: L-homocysteine from S-adenosyl-L-homocysteine
Step 1 of 1: adenosylhomocysteinase (EC 3.13.2.1). Genes: ahcY (GWK09_06950, A0A6P0UES8)
  S-adenosyl-L-homocysteine + H2O = L-homocysteine + adenosine [RHEA:21708]

Pathway: L-homocysteine biosynthesis (amino-acid biosynthesis) in Muriicola jejuensis.
